Iron-sulfur cluster biosynthesis in Trichophyton equinum CBS 127.97

Class: Cofactor biosynthesis. Proteins placed by automatic annotation (unreviewed entries).

Other members. Genes: TEQG_07869 (F2Q400)
